Selenocysteinyl-tRNA(Sec) biosynthesis in Micromonospora craniellae

Class: Aminoacyl-tRNA biosynthesis. Proteins placed by automatic annotation (unreviewed entries).

Sub-pathway: selenocysteinyl-tRNA(Sec) from L-seryl-tRNA(Sec) (bacterial route)
Step 1 of 1: L-seryl-tRNA(Sec) selenium transferase (EC 2.9.1.1). Genes: selA (D0Q02_09395, A0A372G0T5)
  L-seryl-tRNA(Sec) + selenophosphate + H(+) = L-selenocysteinyl-tRNA(Sec) + phosphate [RHEA:22728]
